Glycerophospholipid metabolism in Marinobacter subterrani JG233 (part 1 of 2)
Subsystem of EMBL GEMs Marinobacter subterrani JG233, a genome-scale metabolic model of Marinobacter subterrani JG233. It holds 176 reactions and 24 genes.
The model file names no subsystems; reactions are grouped by the subsystem or pathway that their identifiers have in BiGG, VMH, KEGG or MetaCyc, so a group may be only a fragment of its pathway.

- Dodecanoyl-ACP (n-C12:0ACP) + H+ + Phosphate → Acyl carrier protein + Dodecanoly-phosphate (n-C12:0) in the cytosol. Acyl-(acyl carrier protein):phosphate acyltransferase (C12:0), encoded by WP_012136033.1 and WP_048495017.1.
- Dodecanoly-phosphate (n-C12:0) + Glycerol 3-phosphate → 1-dodecanoyl-sn-glycerol 3-phosphate + H+ + Phosphate in the cytosol. Acyl-phosphate:glycerol-3-phosphate acyltransferase (C12:0), encoded by WP_048498035.1.
- 1-dodecanoyl-sn-glycerol 3-phosphate + Dodecanoyl-ACP (n-C12:0ACP) → Acyl carrier protein + 1,2-didodecanoyl-sn-glycerol 3-phosphate in the cytosol. 1-tetradecanoyl-sn-glycerol 3-phosphate O-acyltransferase (n-C12:0) (EC 2.3.1.51), encoded by WP_048495344.1 or WP_048496599.1 or WP_048496661.1.
- CTP + H+ + 1,2-didodecanoyl-sn-glycerol 3-phosphate → CDP-1,2-didodecanoylglycerol + Diphosphate in the cytosol. CDP-diacylglycerol synthetase (n-C12:0) (EC 2.7.7.41), encoded by WP_048495475.1.
- CDP-1,2-didodecanoylglycerol + Glycerol 3-phosphate → CMP + H+ + Phosphatidylglycerophosphate (didodecanoyl, n-C12:0) in the cytosol. Phosphatidylglycerol synthase (n-C12:0) (EC 2.7.8.5), encoded by WP_048494517.1 or WP_082146517.1.
- H2O + Phosphatidylglycerophosphate (didodecanoyl, n-C12:0) → Phosphatidylglycerol (didodecanoyl, n-C12:0) + Phosphate in the cytosol. Phosphatidylglycerol phosphate phosphatase (n-C14:0) (EC 3.1.3.27), encoded by WP_048495350.1.
- CDP-1,2-didodecanoylglycerol + L-Serine → CMP + H+ + Phosphatidylserine (didodecanoyl, n-C12:0) in the cytosol. Phosphatidylserine syntase (n-C12:0) (EC 2.7.8.8), encoded by WP_048497879.1.
- H+ + Phosphatidylserine (didodecanoyl, n-C12:0) → CO2 + Phosphatidylethanolamine (didodecanoyl, n-C12:0) in the cytosol. Phosphatidylserine decarboxylase (n-C12:0) (EC 4.1.1.65), encoded by WP_048495792.1.
- H2O + 1,2-didodecanoyl-sn-glycerol 3-phosphate → 1,2-Diacyl-sn-glycerol (didodecanoyl, n-C12:0) + Phosphate in the cytosol. Phosphatidate phosphatase (n-C12:0), encoded by WP_048495350.1.
- 1,2-Diacyl-sn-glycerol (didodecanoyl, n-C12:0) + ATP → ADP + H+ + 1,2-didodecanoyl-sn-glycerol 3-phosphate in the cytosol. Diacylglycerol kinase (n-C12:0), encoded by WP_048496300.1.
- Dodecanoly-phosphate (n-C12:0) + H2O → Dodecanoate (n-C12:0) + 2 H+ + Phosphate in the cytosol. Acylphosphatase (C12:0), encoded by WP_048494505.1.
- 2-Acyl-sn-glycero-3-phosphoethanolamine (n-C12:0) + ATP + Dodecanoate (n-C12:0) → AMP + Phosphatidylethanolamine (didodecanoyl, n-C12:0) + Diphosphate in the cytosol. 2-acyl-glycerophospho-ethanolamine acyltransferase (n-C12:0), encoded by WP_048496855.1.
- 2-Acyl-sn-glycero-3-phosphoglycerol (n-C12:0) + ATP + Dodecanoate (n-C12:0) → AMP + Phosphatidylglycerol (didodecanoyl, n-C12:0) + Diphosphate in the cytosol. 2-acyl-glycerophospho-glycerol acyltransferase (n-C12:0), encoded by WP_048496855.1.
- H+ + Myristoyl-ACP (n-C14:0ACP) + Phosphate → Acyl carrier protein + Tetradecanoyl-phosphate (n-C14:0) in the cytosol. Acyl-(acyl carrier protein):phosphate acyltransferase (C14:0), encoded by WP_012136033.1 and WP_048495017.1.
- Glycerol 3-phosphate + Tetradecanoyl-phosphate (n-C14:0) → 1-tetradecanoyl-sn-glycerol 3-phosphate + H+ + Phosphate in the cytosol. Acyl-phosphate:glycerol-3-phosphate acyltransferase (C14:0), encoded by WP_048498035.1.
- 1-tetradecanoyl-sn-glycerol 3-phosphate + Myristoyl-ACP (n-C14:0ACP) → Acyl carrier protein + 1,2-ditetradecanoyl-sn-glycerol 3-phosphate in the cytosol. 1-tetradecanoyl-sn-glycerol 3-phosphate O-acyltransferase (n-C14:0) (EC 2.3.1.51), encoded by WP_048495344.1 or WP_048496599.1.
- CTP + H+ + 1,2-ditetradecanoyl-sn-glycerol 3-phosphate → CDP-1,2-ditetradecanoylglycerol + Diphosphate in the cytosol. CDP-diacylglycerol synthetase (n-C14:0) (EC 2.7.7.41), no gene assigned.
- CDP-1,2-ditetradecanoylglycerol + Glycerol 3-phosphate → CMP + H+ + Phosphatidylglycerophosphate (ditetradecanoyl, n-C14:0) in the cytosol. Phosphatidylglycerol synthase (n-C14:0), encoded by WP_082146517.1.
- H2O + Phosphatidylglycerophosphate (ditetradecanoyl, n-C14:0) → Phosphatidylglycerol (ditetradecanoyl, n-C14:0) + Phosphate in the cytosol. Phosphatidylglycerol phosphate phosphatase (n-C14:0), encoded by WP_048495350.1.
- CDP-1,2-ditetradecanoylglycerol + L-Serine → CMP + H+ + Phosphatidylserine (ditetradecanoyl, n-C14:0) in the cytosol. Phosphatidylserine syntase (n-C14:0), no gene assigned.
- H+ + Phosphatidylserine (ditetradecanoyl, n-C14:0) → CO2 + Phosphatidylethanolamine (ditetradecanoyl, n-C14:0) in the cytosol. Phosphatidylserine decarboxylase (n-C14:0), no gene assigned.
- H2O + 1,2-ditetradecanoyl-sn-glycerol 3-phosphate → 1,2-Diacyl-sn-glycerol (ditetradecanoyl, n-C14:0) + Phosphate in the cytosol. Phosphatidate phosphatase (n-C14:0), encoded by WP_048495350.1.
- 1,2-Diacyl-sn-glycerol (ditetradecanoyl, n-C14:0) + ATP → ADP + H+ + 1,2-ditetradecanoyl-sn-glycerol 3-phosphate in the cytosol. Diacylglycerol kinase (n-C14:0), encoded by WP_048496300.1.
- H2O + Tetradecanoyl-phosphate (n-C14:0) → 2 H+ + Phosphate + Tetradecanoate (n-C14:0) in the cytosol. Acylphosphatase (C14:0), encoded by WP_048494505.1.
- 2-Acyl-sn-glycero-3-phosphoethanolamine (n-C14:0) + ATP + Tetradecanoate (n-C14:0) → AMP + Phosphatidylethanolamine (ditetradecanoyl, n-C14:0) + Diphosphate in the cytosol. 2-acyl-glycerophospho-ethanolamine acyltransferase (n-C14:0), encoded by WP_048496855.1.
- 2-Acyl-sn-glycero-3-phosphoglycerol (n-C14:0) + ATP + Tetradecanoate (n-C14:0) → AMP + Phosphatidylglycerol (ditetradecanoyl, n-C14:0) + Diphosphate in the cytosol. 2-acyl-glycerophospho-glycerol acyltransferase (n-C14:0), encoded by WP_048496855.1.
- H+ + Phosphate + Cis-tetradec-7-enoyl-[acyl-carrier protein] (n-C14:1) → Acyl carrier protein + Tetradecanoyl-phosphate (n-C14:1) in the cytosol. Acyl-(acyl carrier protein):phosphate acyltransferase (C14:1), encoded by WP_012136033.1 and WP_048495017.1.
- Glycerol 3-phosphate + Tetradecanoyl-phosphate (n-C14:1) → 1-tetradec-7-enoyl-sn-glycerol 3-phosphate + H+ + Phosphate in the cytosol. Acyl-phosphate:glycerol-3-phosphate acyltransferase (C14:1), encoded by WP_048498035.1.
- 1-tetradec-7-enoyl-sn-glycerol 3-phosphate + Cis-tetradec-7-enoyl-[acyl-carrier protein] (n-C14:1) → Acyl carrier protein + 1,2-ditetradec-7-enoyl-sn-glycerol 3-phosphate in the cytosol. 1-tetradec-7-enoyl-sn-glycerol 3-phosphate O-acyltransferase (n-C14:1) (EC 2.3.1.51), encoded by WP_048496599.1.
- CTP + H+ + 1,2-ditetradec-7-enoyl-sn-glycerol 3-phosphate → CDP-1,2-ditetradec-7-enoylglycerol + Diphosphate in the cytosol. CDP-diacylglycerol synthetase (n-C14:1) (EC 2.7.7.41), no gene assigned.
- CDP-1,2-ditetradec-7-enoylglycerol + Glycerol 3-phosphate → CMP + H+ + Phosphatidylglycerophosphate (ditetradec-7-enoyl, n-C14:1) in the cytosol. Phosphatidylglycerol synthase (n-C14:1), encoded by WP_082146517.1.
- H2O + Phosphatidylglycerophosphate (ditetradec-7-enoyl, n-C14:1) → Phosphatidylglycerol (ditetradec-7-enoyl, n-C14:1) + Phosphate in the cytosol. Phosphatidylglycerol phosphate phosphatase (n-C14:1), encoded by WP_048495350.1.
- CDP-1,2-ditetradec-7-enoylglycerol + L-Serine → CMP + H+ + Phosphatidylserine (ditetradec-7-enoyl, n-C14:1) in the cytosol. Phosphatidylserine syntase (n-C14:1), no gene assigned.
- H+ + Phosphatidylserine (ditetradec-7-enoyl, n-C14:1) → CO2 + Phosphatidylethanolamine (ditetradec-7-enoyl, n-C14:1) in the cytosol. Phosphatidylserine decarboxylase (n-C14:1), no gene assigned.
- H2O + 1,2-ditetradec-7-enoyl-sn-glycerol 3-phosphate → 1,2-Diacyl-sn-glycerol (ditetradec-7-enoyl, n-C14:1) + Phosphate in the cytosol. Phosphatidate phosphatase (n-C14:1), encoded by WP_048495350.1.
- 1,2-Diacyl-sn-glycerol (ditetradec-7-enoyl, n-C14:1) + ATP → ADP + H+ + 1,2-ditetradec-7-enoyl-sn-glycerol 3-phosphate in the cytosol. Diacylglycerol kinase (n-C14:1), encoded by WP_048496300.1.
- H2O + Tetradecanoyl-phosphate (n-C14:1) → 2 H+ + Phosphate + Tetradecenoate (n-C14:1) in the cytosol. Acylphosphatase (C14:1), encoded by WP_048494505.1.
- 2-Acyl-sn-glycero-3-phosphoethanolamine (n-C14:1) + ATP + Tetradecenoate (n-C14:1) → AMP + Phosphatidylethanolamine (ditetradec-7-enoyl, n-C14:1) + Diphosphate in the cytosol. 2-acyl-glycerophospho-ethanolamine acyltransferase (n-C14:1), encoded by WP_048496855.1.
- 2-Acyl-sn-glycero-3-phosphoglycerol (n-C14:1) + ATP + Tetradecenoate (n-C14:1) → AMP + Phosphatidylglycerol (ditetradec-7-enoyl, n-C14:1) + Diphosphate in the cytosol. 2-acyl-glycerophospho-glycerol acyltransferase (n-C14:1), encoded by WP_048496855.1.
- H+ + Palmitoyl-ACP (n-C16:0ACP) + Phosphate → Acyl carrier protein + Hexadecanoyl-phosphate (n-C16:0) in the cytosol. Acyl-(acyl carrier protein):phosphate acyltransferase (C16:0), encoded by WP_012136033.1 and WP_048495017.1.
- Glycerol 3-phosphate + Hexadecanoyl-phosphate (n-C16:0) → 1-hexadecanoyl-sn-glycerol 3-phosphate + H+ + Phosphate in the cytosol. Acyl-phosphate:glycerol-3-phosphate acyltransferase (C16:0), encoded by WP_048498035.1.
- 1-hexadecanoyl-sn-glycerol 3-phosphate + Palmitoyl-ACP (n-C16:0ACP) → Acyl carrier protein + 1,2-dihexadecanoyl-sn-glycerol 3-phosphate in the cytosol. 1-hexadecanoyl-sn-glycerol 3-phosphate O-acyltransferase (n-C16:0) (EC 2.3.1.51), encoded by WP_048494781.1 or WP_048495344.1 or WP_048496599.1 or WP_048496661.1.
- CTP + H+ + 1,2-dihexadecanoyl-sn-glycerol 3-phosphate → CDP-1,2-dihexadecanoylglycerol + Diphosphate in the cytosol. CDP-diacylglycerol synthetase (n-C16:0) (EC 2.7.7.41), encoded by WP_048495475.1.
- CDP-1,2-dihexadecanoylglycerol + Glycerol 3-phosphate → CMP + H+ + Phosphatidylglycerophosphate (dihexadecanoyl, n-C16:0) in the cytosol. Phosphatidylglycerol synthase (n-C16:0) (EC 2.7.8.5), encoded by WP_048494517.1 or WP_082146517.1.
- H2O + Phosphatidylglycerophosphate (dihexadecanoyl, n-C16:0) → Phosphatidylglycerol (dihexadecanoyl, n-C16:0) + Phosphate in the cytosol. Phosphatidylglycerol phosphate phosphatase (n-C16:0) (EC 3.1.3.27), encoded by WP_048495350.1.
- CDP-1,2-dihexadecanoylglycerol + L-Serine → CMP + H+ + Phosphatidylserine (dihexadecanoyl, n-C16:0) in the cytosol. Phosphatidylserine syntase (n-C16:0) (EC 2.7.8.8), encoded by WP_048497879.1.
- H+ + Phosphatidylserine (dihexadecanoyl, n-C16:0) → CO2 + Phosphatidylethanolamine (dihexadecanoyl, n-C16:0) in the cytosol. Phosphatidylserine decarboxylase (n-C16:0) (EC 4.1.1.65), encoded by WP_048495792.1.
- H2O + 1,2-dihexadecanoyl-sn-glycerol 3-phosphate → 1,2-Diacyl-sn-glycerol (dihexadecanoyl, n-C16:0) + Phosphate in the cytosol. Phosphatidate phosphatase (n-C16:0) (EC 3.1.3.4), encoded by WP_048495350.1.
- 1,2-Diacyl-sn-glycerol (dihexadecanoyl, n-C16:0) + ATP → ADP + H+ + 1,2-dihexadecanoyl-sn-glycerol 3-phosphate in the cytosol. Diacylglycerol kinase (n-C16:0) (EC 2.7.1.107), encoded by WP_048496300.1.
- H2O + Hexadecanoyl-phosphate (n-C16:0) → 2 H+ + Hexadecanoate (n-C16:0) + Phosphate in the cytosol. Acylphosphatase (C16:0), encoded by WP_048494505.1.
- 2-Acyl-sn-glycero-3-phosphoethanolamine (n-C16:0) + ATP + Hexadecanoate (n-C16:0) → AMP + Phosphatidylethanolamine (dihexadecanoyl, n-C16:0) + Diphosphate in the cytosol. 2-acyl-glycerophospho-ethanolamine acyltransferase (n-C16:0) (EC 2.3.1.40), encoded by WP_048496855.1.
- 2-Acyl-sn-glycero-3-phosphoglycerol (n-C16:0) + ATP + Hexadecanoate (n-C16:0) → AMP + Phosphatidylglycerol (dihexadecanoyl, n-C16:0) + Diphosphate in the cytosol. 2-acyl-glycerophospho-glycerol acyltransferase (n-C16:0), encoded by WP_048496855.1.
- H+ + Cis-hexadec-9-enoyl-[acyl-carrier protein] (n-C16:1) + Phosphate → Acyl carrier protein + Hexadecanoyl-phosphate (n-C16:1) in the cytosol. Acyl-(acyl carrier protein):phosphate acyltransferase (C16:1), encoded by WP_012136033.1 and WP_048495017.1.
- Glycerol 3-phosphate + Hexadecanoyl-phosphate (n-C16:1) → 1-hexadec-9-enoyl-sn-glycerol 3-phosphate + H+ + Phosphate in the cytosol. Acyl-phosphate:glycerol-3-phosphate acyltransferase (C16:1), encoded by WP_048498035.1.
- 1-hexadec-9-enoyl-sn-glycerol 3-phosphate + Cis-hexadec-9-enoyl-[acyl-carrier protein] (n-C16:1) → Acyl carrier protein + 1,2-dihexadec-9-enoyl-sn-glycerol 3-phosphate in the cytosol. 1-hexadec-7-enoyl-sn-glycerol 3-phosphate O-acyltransferase (n-C16:1) (EC 2.3.1.51), encoded by WP_048494781.1 or WP_048495344.1 or WP_048496599.1 or WP_048496661.1.
- CTP + H+ + 1,2-dihexadec-9-enoyl-sn-glycerol 3-phosphate → CDP-1,2-dihexadec-9-enoylglycerol + Diphosphate in the cytosol. CDP-diacylglycerol synthetase (n-C16:1) (EC 2.7.7.41), encoded by WP_048495475.1.
- CDP-1,2-dihexadec-9-enoylglycerol + Glycerol 3-phosphate → CMP + H+ + Phosphatidylglycerophosphate (dihexadec-9-enoyl, n-C16:1) in the cytosol. Phosphatidylglycerol synthase (n-C16:1) (EC 2.7.8.5), encoded by WP_048494517.1 or WP_082146517.1.
- H2O + Phosphatidylglycerophosphate (dihexadec-9-enoyl, n-C16:1) → Phosphatidylglycerol (dihexadec-9-enoyl, n-C16:1) + Phosphate in the cytosol. Phosphatidylglycerol phosphate phosphatase (n-C16:1) (EC 3.1.3.27), encoded by WP_048495350.1.
- CDP-1,2-dihexadec-9-enoylglycerol + L-Serine → CMP + H+ + Phosphatidylserine (dihexadec-9-enoyl, n-C16:1) in the cytosol. Phosphatidylserine syntase (n-C16:1) (EC 2.7.8.8), encoded by WP_048497879.1.
- H+ + Phosphatidylserine (dihexadec-9-enoyl, n-C16:1) → CO2 + Phosphatidylethanolamine (dihexadec-9enoyl, n-C16:1) in the cytosol. Phosphatidylserine decarboxylase (n-C16:1) (EC 4.1.1.65), encoded by WP_048495792.1.
- H2O + 1,2-dihexadec-9-enoyl-sn-glycerol 3-phosphate → 1,2-Diacyl-sn-glycerol (dihexadec-9-enoyl, n-C16:1) + Phosphate in the cytosol. Phosphatidate phosphatase (n-C16:1), encoded by WP_048495350.1.
- 1,2-Diacyl-sn-glycerol (dihexadec-9-enoyl, n-C16:1) + ATP → ADP + H+ + 1,2-dihexadec-9-enoyl-sn-glycerol 3-phosphate in the cytosol. Diacylglycerol kinase (n-C16:1), encoded by WP_048496300.1.
- H2O + Hexadecanoyl-phosphate (n-C16:1) → 2 H+ + Hexadecenoate (n-C16:1) + Phosphate in the cytosol. Acylphosphatase (C16:1), encoded by WP_048494505.1.
- 2-Acyl-sn-glycero-3-phosphoethanolamine (n-C16:1) + ATP + Hexadecenoate (n-C16:1) → AMP + Phosphatidylethanolamine (dihexadec-9enoyl, n-C16:1) + Diphosphate in the cytosol. 2-acyl-glycerophospho-ethanolamine acyltransferase (n-C16:1), encoded by WP_048496855.1.
- 2-Acyl-sn-glycero-3-phosphoglycerol (n-C16:1) + ATP + Hexadecenoate (n-C16:1) → AMP + Phosphatidylglycerol (dihexadec-9-enoyl, n-C16:1) + Diphosphate in the cytosol. 2-acyl-glycerophospho-glycerol acyltransferase (n-C16:1), encoded by WP_048496855.1.
- H+ + Octadecanoyl-ACP (n-C18:0ACP) + Phosphate → Acyl carrier protein + Octadecanoyl-phosphate (n-C18:0) in the cytosol. Acyl-(acyl carrier protein):phosphate acyltransferase (C18:0), encoded by WP_012136033.1 and WP_048495017.1.
- Glycerol 3-phosphate + Octadecanoyl-phosphate (n-C18:0) → 1-octadecanoyl-sn-glycerol 3-phosphate + H+ + Phosphate in the cytosol. Acyl-phosphate:glycerol-3-phosphate acyltransferase (C18:0), encoded by WP_048498035.1.
- 1-octadecanoyl-sn-glycerol 3-phosphate + Octadecanoyl-ACP (n-C18:0ACP) → Acyl carrier protein + 1,2-dioctadecanoyl-sn-glycerol 3-phosphate in the cytosol. 1-octadecanoyl-sn-glycerol 3-phosphate O-acyltransferase (n-C18:0) (EC 2.3.1.51), encoded by WP_048494781.1 or WP_048495344.1 or WP_048496599.1 or WP_048496661.1.
- CTP + H+ + 1,2-dioctadecanoyl-sn-glycerol 3-phosphate → CDP-1,2-dioctadecanoylglycerol + Diphosphate in the cytosol. CDP-diacylglycerol synthetase (n-C18:0) (EC 2.7.7.41), encoded by WP_048495475.1.
- CDP-1,2-dioctadecanoylglycerol + Glycerol 3-phosphate → CMP + H+ + Phosphatidylglycerophosphate (dioctadecanoyl, n-C18:0) in the cytosol. Phosphatidylglycerol synthase (n-C18:0) (EC 2.7.8.5), encoded by WP_048494517.1 or WP_082146517.1.
- H2O + Phosphatidylglycerophosphate (dioctadecanoyl, n-C18:0) → Phosphatidylglycerol (dioctadecanoyl, n-C18:0) + Phosphate in the cytosol. Phosphatidylglycerol phosphate phosphatase (n-C18:0) (EC 3.1.3.27), encoded by WP_048495350.1.
- CDP-1,2-dioctadecanoylglycerol + L-Serine → CMP + H+ + Phosphatidylserine (dioctadecanoyl, n-C18:0) in the cytosol. Phosphatidylserine syntase (n-C18:0) (EC 2.7.8.8), encoded by WP_048497879.1.
- H+ + Phosphatidylserine (dioctadecanoyl, n-C18:0) → CO2 + Phosphatidylethanolamine (dioctadecanoyl, n-C18:0) in the cytosol. Phosphatidylserine decarboxylase (n-C18:0) (EC 4.1.1.65), encoded by WP_048495792.1.
- H2O + 1,2-dioctadecanoyl-sn-glycerol 3-phosphate → 1,2-Diacyl-sn-glycerol (dioctadecanoyl, n-C18:0) + Phosphate in the cytosol. Phosphatidate phosphatase (n-C18:0), encoded by WP_048495350.1.
- 1,2-Diacyl-sn-glycerol (dioctadecanoyl, n-C18:0) + ATP → ADP + H+ + 1,2-dioctadecanoyl-sn-glycerol 3-phosphate in the cytosol. Diacylglycerol kinase (n-C18:0), encoded by WP_048496300.1.
- H2O + Octadecanoyl-phosphate (n-C18:0) → 2 H+ + Octadecanoate (n-C18:0) + Phosphate in the cytosol. Acylphosphatase (C18:0), encoded by WP_048494505.1.
- 2-Acyl-sn-glycero-3-phosphoethanolamine (n-C18:0) + ATP + Octadecanoate (n-C18:0) → AMP + Phosphatidylethanolamine (dioctadecanoyl, n-C18:0) + Diphosphate in the cytosol. 2-acyl-glycerophospho-ethanolamine acyltransferase (n-C18:0) (EC 2.3.1.40), encoded by WP_048496855.1.
- 2-Acyl-sn-glycero-3-phosphoglycerol (n-C18:0) + ATP + Octadecanoate (n-C18:0) → AMP + Phosphatidylglycerol (dioctadecanoyl, n-C18:0) + Diphosphate in the cytosol. 2-acyl-glycerophospho-glycerol acyltransferase (n-C18:0), encoded by WP_048496855.1.
- H+ + Cis-octadec-11-enoyl-[acyl-carrier protein] (n-C18:1) + Phosphate → Acyl carrier protein + Octadecanoyl-phosphate (n-C18:1) in the cytosol. Acyl-(acyl carrier protein):phosphate acyltransferase (C18:1), encoded by WP_012136033.1 and WP_048495017.1.
- Glycerol 3-phosphate + Octadecanoyl-phosphate (n-C18:1) → 1-octadec-11-enoyl-sn-glycerol 3-phosphate + H+ + Phosphate in the cytosol. Acyl-phosphate:glycerol-3-phosphate acyltransferase (C18:1), encoded by WP_048498035.1.
- 1-octadec-11-enoyl-sn-glycerol 3-phosphate + Cis-octadec-11-enoyl-[acyl-carrier protein] (n-C18:1) → Acyl carrier protein + 1,2-dioctadec-11-enoyl-sn-glycerol 3-phosphate in the cytosol. 1-octadec-7-enoyl-sn-glycerol 3-phosphate O-acyltransferase (n-C18:1) (EC 2.3.1.51), encoded by WP_048494781.1 or WP_048495344.1 or WP_048496599.1 or WP_048496661.1.
- CTP + H+ + 1,2-dioctadec-11-enoyl-sn-glycerol 3-phosphate → CDP-1,2-dioctadec-11-enoylglycerol + Diphosphate in the cytosol. CDP-diacylglycerol synthetase (n-C18:1) (EC 2.7.7.41), encoded by WP_048495475.1.
- CDP-1,2-dioctadec-11-enoylglycerol + Glycerol 3-phosphate → CMP + H+ + Phosphatidylglycerophosphate (dioctadec-11-enoyl, n-C18:1) in the cytosol. Phosphatidylglycerol synthase (n-C18:1) (EC 2.7.8.5), encoded by WP_048494517.1 or WP_082146517.1.
- H2O + Phosphatidylglycerophosphate (dioctadec-11-enoyl, n-C18:1) → Phosphatidylglycerol (dioctadec-11-enoyl, n-C18:1) + Phosphate in the cytosol. Phosphatidylglycerol phosphate phosphatase (n-C18:1) (EC 3.1.3.27), encoded by WP_048495350.1.
- CDP-1,2-dioctadec-11-enoylglycerol + L-Serine → CMP + H+ + Phosphatidylserine (dioctadec-11-enoyl, n-C18:1) in the cytosol. Phosphatidylserine syntase (n-C18:1) (EC 2.7.8.8), encoded by WP_048497879.1.
- H+ + Phosphatidylserine (dioctadec-11-enoyl, n-C18:1) → CO2 + Phosphatidylethanolamine (dioctadec-11-enoyl, n-C18:1) in the cytosol. Phosphatidylserine decarboxylase (n-C18:1) (EC 4.1.1.65), encoded by WP_048495792.1.
- H2O + 1,2-dioctadec-11-enoyl-sn-glycerol 3-phosphate → 1,2-Diacyl-sn-glycerol (dioctadec-11-enoyl, n-C18:1) + Phosphate in the cytosol. Phosphatidate phosphatase (n-C18:1), encoded by WP_048495350.1.
- 1,2-Diacyl-sn-glycerol (dioctadec-11-enoyl, n-C18:1) + ATP → ADP + H+ + 1,2-dioctadec-11-enoyl-sn-glycerol 3-phosphate in the cytosol. Diacylglycerol kinase (n-C18:1), encoded by WP_048496300.1.
- H2O + Octadecanoyl-phosphate (n-C18:1) → 2 H+ + Octadecenoate (n-C18:1) + Phosphate in the cytosol. Acylphosphatase (C18:1), encoded by WP_048494505.1.
- 2-Acyl-sn-glycero-3-phosphoethanolamine (n-C18:1) + ATP + Octadecenoate (n-C18:1) → AMP + Phosphatidylethanolamine (dioctadec-11-enoyl, n-C18:1) + Diphosphate in the cytosol. 2-acyl-glycerophospho-ethanolamine acyltransferase (n-C18:1), encoded by WP_048496855.1.
- 2-Acyl-sn-glycero-3-phosphoglycerol (n-C18:1) + ATP + Octadecenoate (n-C18:1) → AMP + Phosphatidylglycerol (dioctadec-11-enoyl, n-C18:1) + Diphosphate in the cytosol. 2-acyl-glycerophospho-glycerol acyltransferase (n-C18:1), encoded by WP_048496855.1.